D-ribose degradation in Kluyvera genomosp. 3

Class: Carbohydrate metabolism. Proteins placed by automatic annotation (unreviewed entries).

Sub-pathway: D-ribose 5-phosphate from beta-D-ribopyranose
Step 1 of 2: D-ribose pyranase (EC 5.4.99.62). Genes: rbsD (GY169_00040, A0A6G9RG66)
  beta-D-ribopyranose = beta-D-ribofuranose [RHEA:25432]
Step 2 of 2: ribokinase (EC 2.7.1.15). Genes: rbsK (GY169_00020, A0A6G9RHK7)
  D-ribose + ATP = D-ribose 5-phosphate + ADP + H(+) [RHEA:13697]
